A KEGG organism pathway
Organism: Lysobacter auxotrophicus (Prokaryotes > Bacteria > other Gammaproteobacteria > Lysobacter)
Genes are placed on KEGG's reference pathway by orthology. The organism may not use every step.

## Reaction sequence 1
1. UDP => dUDP. dUDP + Thioredoxin disulfide + H2O <=> Thioredoxin + UDP (R02018, EC 1.17.4.1). Catalysed by ribonucleoside-diphosphate reductase alpha chain: LA521A_05060, LA521A_31120; ribonucleoside-diphosphate reductase beta chain: LA521A_31130.
2. dUDP <=> dUTP. ATP + dUDP <=> ADP + dUTP (R02331, EC 2.7.4.6). Catalysed by nucleoside-diphosphate kinase: ndk (LA521A_15640).
3. dUTP => dUMP. dUTP + H2O <=> dUMP + Diphosphate (R02100, EC 3.6.1.23). Catalysed by dUTP diphosphatase: dut (LA521A_35850).
4. dUMP => dTMP. dUMP + 5,10-Methylenetetrahydrofolate <=> Dihydrofolate + dTMP (R02101, EC 2.1.1.45). Catalysed by thymidylate synthase: LA521A_08660.
5. dTMP => dTDP. ATP + dTMP <=> ADP + dTDP (R02094, EC 2.7.4.9). Catalysed by dTMP kinase: tmk (LA521A_24360).
6. dTDP <=> dTTP. ATP + dTDP <=> ADP + dTTP (R02093, EC 2.7.4.6). Catalysed by nucleoside-diphosphate kinase: ndk.

## Reaction sequence 2
1. UMP <=> UDP. ATP + UMP <=> ADP + UDP (R00158, EC 2.7.4.22). Catalysed by uridylate kinase: pyrH (LA521A_11670).
2. UDP <=> UTP. ATP + UDP <=> ADP + UTP (R00156, EC 2.7.4.6). Catalysed by nucleoside-diphosphate kinase: ndk.
3. UTP => CTP. ATP + UTP + Ammonia <=> ADP + Orthophosphate + CTP (R00571, EC 6.3.4.2). Catalysed by CTP synthase: LA521A_10670. Alternatively: ATP + UTP + L-Glutamine + H2O <=> ADP + Orthophosphate + CTP + L-Glutamate (R00573, EC 6.3.4.2). Catalysed by CTP synthase: LA521A_10670.
4. CTP <=> CDP. ATP + CDP <=> ADP + CTP (R00570, EC 2.7.4.6). Catalysed by nucleoside-diphosphate kinase: ndk.

## Reaction sequence 3
1. ADP => dADP. dADP + Thioredoxin disulfide + H2O <=> Thioredoxin + ADP (R02017, EC 1.17.4.1). Catalysed by ribonucleoside-diphosphate reductase alpha chain: LA521A_05060, LA521A_31120; ribonucleoside-diphosphate reductase beta chain: LA521A_31130.
2. dADP => dATP. ATP + dADP <=> ADP + dATP (R01137, EC 2.7.4.6). Catalysed by nucleoside-diphosphate kinase: ndk.
3. New starting compound: GDP => dGDP. dGDP + Thioredoxin disulfide + H2O <=> GDP + Thioredoxin (R02019, EC 1.17.4.1). Catalysed by ribonucleoside-diphosphate reductase alpha chain: LA521A_05060, LA521A_31120; ribonucleoside-diphosphate reductase beta chain: LA521A_31130.
4. dGDP => dGTP. ATP + dGDP <=> ADP + dGTP (R01857, EC 2.7.4.6). Catalysed by nucleoside-diphosphate kinase: ndk.
5. New starting compound: CDP => dCDP. dCDP + Thioredoxin disulfide + H2O <=> Thioredoxin + CDP (R02024, EC 1.17.4.1). Catalysed by ribonucleoside-diphosphate reductase alpha chain: LA521A_05060, LA521A_31120; ribonucleoside-diphosphate reductase beta chain: LA521A_31130.
6. dCDP <=> dCTP. ATP + dCDP <=> ADP + dCTP (R02326, EC 2.7.4.6). Catalysed by nucleoside-diphosphate kinase: ndk.
7. New starting compound: UDP => dUDP. Reaction R02018 (LA521A_05060, LA521A_31120, LA521A_31130), as in step 1 of reaction sequence 1.
8. dUDP <=> dUTP. Reaction R02331 (ndk), as in step 2 of reaction sequence 1.

## Reaction sequence 4
1. L-Glutamine => Carbamoyl phosphate. 2 ATP + L-Glutamine + HCO3- + H2O <=> 2 ADP + Orthophosphate + L-Glutamate + Carbamoyl phosphate (R00575, EC 6.3.5.5). Catalysed by carbamoyl-phosphate synthase large subunit: carB (LA521A_20570); carbamoyl-phosphate synthase small subunit: carA (LA521A_20590).
2. Carbamoyl phosphate => N-Carbamoyl-L-aspartate. Carbamoyl phosphate + L-Aspartate <=> Orthophosphate + N-Carbamoyl-L-aspartate (R01397, EC 2.1.3.2). Catalysed by aspartate carbamoyltransferase catalytic subunit: LA521A_29010.
3. N-Carbamoyl-L-aspartate <=> (S)-Dihydroorotate. (S)-Dihydroorotate + H2O <=> N-Carbamoyl-L-aspartate (R01993, EC 3.5.2.3). Catalysed by dihydroorotase: LA521A_23660.
4. (S)-Dihydroorotate <=> Orotate. (S)-Dihydroorotate + Quinone <=> Orotate + Hydroquinone (R01868, EC 1.3.5.2). Catalysed by dihydroorotate dehydrogenase: LA521A_23980.
5. Orotate + 5-Phospho-alpha-D-ribose 1-diphosphate <=> Orotidine 5'-phosphate. Orotidine 5'-phosphate + Diphosphate <=> Orotate + 5-Phospho-alpha-D-ribose 1-diphosphate (R01870, EC 2.4.2.10). Catalysed by orotate phosphoribosyltransferase: pyrE (LA521A_35820).
6. Orotidine 5'-phosphate => UMP. Orotidine 5'-phosphate <=> UMP + CO2 (R00965, EC 4.1.1.23). Catalysed by orotidine-5'-phosphate decarboxylase: pyrF (LA521A_07180).

## Further reactions
3-Oxopropanoate => 3-Hydroxypropanoate. 3-Hydroxypropanoate + NADP+ <=> 3-Oxopropanoate + NADPH + H+ (R09289, EC 1.1.1.-). Catalysed by 3-hydroxypropanoate dehydrogenase: LA521A_32320.
Uracil => UMP. UMP + Diphosphate <=> Uracil + 5-Phospho-alpha-D-ribose 1-diphosphate (R00966, EC 2.4.2.9). Catalysed by uracil phosphoribosyltransferase: upp (LA521A_26480).
UMP => Uridine. UMP + H2O <=> Uridine + Orthophosphate (R00963, EC 3.1.3.5). Catalysed by 5'-nucleotidase: LA521A_15050; 5'/3'-nucleotidase: surE (LA521A_10760).
UMP => Uracil. UMP + H2O <=> Uracil + D-Ribose 5-phosphate (R12955, EC 3.2.2.10). Catalysed by pyrimidine/purine-5'-nucleotide nucleosidase: ppnN (LA521A_27780).
dUMP => dUDP. ATP + dUMP <=> ADP + dUDP (R02098, EC 2.7.4.9). Catalysed by dTMP kinase: tmk.
dUMP => Deoxyuridine. dUMP + H2O <=> Deoxyuridine + Orthophosphate (R02102, EC 3.1.3.5). Catalysed by 5'-nucleotidase: LA521A_15050; 5'/3'-nucleotidase: surE.
Deoxyuridine => dUMP. ATP + Deoxyuridine <=> ADP + dUMP (R02099, EC 2.7.1.21). Catalysed by thymidine kinase: LA521A_01720.
dTMP => Thymidine. dTMP + H2O <=> Thymidine + Orthophosphate (R01569, EC 3.1.3.5). Catalysed by 5'-nucleotidase: LA521A_15050; 5'/3'-nucleotidase: surE.
Thymidine => dTMP. ATP + Thymidine <=> ADP + dTMP (R01567, EC 2.7.1.21). Catalysed by thymidine kinase: LA521A_01720.
dTMP => Thymine. dTMP + H2O <=> Thymine + 2-Deoxy-D-ribose 1-phosphate (R12956, EC 3.2.2.10). Catalysed by pyrimidine/purine-5'-nucleotide nucleosidase: ppnN.
dTTP => dTMP. dTTP + H2O <=> dTMP + Diphosphate (R11323, EC 3.6.1.9, 3.6.1.-). Catalysed by nucleoside triphosphate diphosphatase: mazG (LA521A_08490); nucleoside triphosphate pyrophosphatase: LA521A_11370.
UTP => UMP. UTP + H2O <=> UMP + Diphosphate (R00662, EC 3.6.1.9, 3.6.1.-). Catalysed by nucleoside triphosphate diphosphatase: mazG; nucleoside triphosphate pyrophosphatase: LA521A_11370; UTP pyrophosphatase: LA521A_16560.
CTP => CMP. CTP + H2O <=> CMP + Diphosphate (R00515, EC 3.6.1.9, 3.6.1.-). Catalysed by nucleoside triphosphate diphosphatase: mazG; nucleoside triphosphate pyrophosphatase: LA521A_11370.
CMP => Cytosine. CMP + H2O <=> Cytosine + D-Ribose 5-phosphate (R00510, EC 3.2.2.10). Catalysed by pyrimidine/purine-5'-nucleotide nucleosidase: ppnN.
Cytosine => Uracil. Cytosine + H2O <=> Uracil + Ammonia (R00974, EC 3.5.4.1). Catalysed by cytosine/creatinine deaminase: LA521A_04660.
CMP => Cytidine. CMP + H2O <=> Cytidine + Orthophosphate (R00511, EC 3.1.3.5). Catalysed by 5'-nucleotidase: LA521A_15050; 5'/3'-nucleotidase: surE.
CMP <=> CDP. ATP + CMP <=> ADP + CDP (R00512, EC 2.7.4.25). Catalysed by CMP/dCMP kinase: cmk (LA521A_15500).
dCMP => Deoxycytidine. dCMP + H2O <=> Deoxycytidine + Orthophosphate (R01664, EC 3.1.3.5). Catalysed by 5'-nucleotidase: LA521A_15050; 5'/3'-nucleotidase: surE.
dCMP <=> dCDP. ATP + dCMP <=> ADP + dCDP (R01665, EC 2.7.4.25). Catalysed by CMP/dCMP kinase: cmk.
2'-Deoxy-5-hydroxymethylcytidine-5'-diphosphate => 2'-Deoxy-5-hydroxymethylcytidine-5'-triphosphate. 2'-Deoxy-5-hydroxymethylcytidine-5'-diphosphate + ATP <=> 2'-Deoxy-5-hydroxymethylcytidine-5'-triphosphate + ADP (R00139, EC 2.7.4.6). Catalysed by nucleoside-diphosphate kinase: ndk.
dCTP => dUTP. dCTP + H2O <=> dUTP + Ammonia (R02325, EC 3.5.4.13). Catalysed by dCTP deaminase: dcd (LA521A_13210).
5-Methylcytosine => Thymine. 5-Methylcytosine + H2O <=> Thymine + Ammonia (R01411, EC 3.5.4.1). Catalysed by cytosine/creatinine deaminase: LA521A_04660.
3'-UMP => Uridine. 3'-UMP + H2O <=> Uridine + Orthophosphate (R01877, EC 3.1.3.6). Catalysed by 5'/3'-nucleotidase: surE.
3'-CMP => Cytidine. 3'-CMP + H2O <=> Cytidine + Orthophosphate (R02370, EC 3.1.3.6). Catalysed by 5'/3'-nucleotidase: surE.

The pathway described above: Pyrimidine metabolism - Lysobacter auxotrophicus
KEGG pathway laux00240
Class: Metabolism > Nucleotide metabolism

## Modules complete in this genome
Pyrimidine ribonucleotide biosynthesis, UMP => UDP/UTP,CDP/CTP (M00052)
Deoxyribonucleotide biosynthesis, ADP/GDP/CDP/UDP => dATP/dGTP/dCTP/dUTP (M00053)
Pyrimidine deoxyribonucleotide biosynthesis, UDP => dTTP (M00938)
